Carbamoyl phosphate degradation in Lentilactobacillus otakiensis DSM 19908 = JCM 15040

Class: Metabolic intermediate metabolism. Proteins placed by automatic annotation (unreviewed entries).

Sub-pathway: CO(2) and NH(3) from carbamoyl phosphate
Step 1 of 1: carbamate kinase (EC 2.7.2.2). Genes: LOT_0705 (S4NG18), LOT_0850 (S4NGD8)
  hydrogencarbonate + NH4(+) + ATP = carbamoyl phosphate + ADP + H2O + H(+) [RHEA:10152]
